CTP biosynthesis via salvage pathway in Priestia filamentosa

Class: Pyrimidine metabolism. Proteins placed by automatic annotation (unreviewed entries).

Sub-pathway: CTP from cytidine
Step 1 of 3: uridine/cytidine kinase (EC 2.7.1.48). Genes: udk (BEH_20305, A0A1X7CVV3)
  uridine + ATP = UMP + ADP + H(+) [RHEA:16825]
  cytidine + ATP = CMP + ADP + H(+) [RHEA:24674]
